L-proline biosynthesis in Natronorubrum bangense JCM 10635

Class: Amino-acid biosynthesis. Proteins placed by automatic annotation (unreviewed entries).

Sub-pathway: L-glutamate 5-semialdehyde from L-glutamate
Step 1 of 2: glutamate 5-kinase (EC 2.7.2.11). Genes: proB (C494_19777, L9W1V2)
  L-glutamate + ATP = L-glutamyl 5-phosphate + ADP [RHEA:14877]

Sub-pathway: L-proline from L-glutamate 5-semialdehyde
Step 1 of 1: pyrroline-5-carboxylate reductase (EC 1.5.1.2). Genes: proC (C494_19772, L9W1C7)
  L-proline + NADP(+) = (S)-1-pyrroline-5-carboxylate + NADPH + 2 H(+) [RHEA:14109]
  L-proline + NAD(+) = (S)-1-pyrroline-5-carboxylate + NADH + 2 H(+) [RHEA:14105]
